A KEGG organism pathway
Organism: Dendrobium catenatum (Eukaryotes > Plants > Monocots > Orchid family)
Genes are placed on KEGG's reference pathway by orthology. The organism may not use every step.

Interactions and regulation (reference wiring, genes placed by orthology):
Key: -> activation, -| inhibition, => induced expression, =| repressed expression, --- binding, -+- dissociation, ..> indirect effect, -/- lost interaction, ... state change.
110096948 [TRPO3]/110092572 [TRPO3] --- 110107956 [CPSF6_7]/110106240 [CPSF6_7]
110107956 [CPSF6_7]/110106240 [CPSF6_7] --- 110096948 [TRPO3]/110092572 [TRPO3]
110110915 [RAN]/110114859 [RAN]/110110197 [RAN] --- 110092069 [XPO1]

Genes:
110094648: deoxynucleoside triphosphate triphosphohydrolase SAMHD1 homolog isoform X1 [K22544; EC 3.1.5.-]
110100552: peptidyl-prolyl cis-trans isomerase Pin1 [K09578; EC 5.2.1.8]
110110808: peptidyl-prolyl cis-trans isomerase Pin1 isoform X1 [K09578; EC 5.2.1.8]
110102051: chromatin structure-remodeling complex protein BSH isoform X1 [K11648]
110107956: cleavage and polyadenylation specificity factor subunit 6 [K14398]
110106240: uncharacterized protein LOC110106240 [K14398]
110096948: transportin MOS14 isoform X1 [K15436]
110092572: transportin MOS14 isoform X1 [K15436]
110095903: histone acetyltransferase HAC1 isoform X1 [K04498; EC 2.3.1.48]
110100536: histone acetyltransferase HAC1 [K04498; EC 2.3.1.48]
110114546: histone acetyltransferase GCN5 [K06062; EC 2.3.1.48]
110103913: cyclin-T1-3-like [K15188]
110112579: cyclin-T1-3 [K15188]
110115655: cyclin-T1-5 isoform X1 [K15188]
110105831: LOW QUALITY PROTEIN: cyclin-T1-3-like [K15188]
110092250: transcription elongation factor SPT4 homolog 2-like [K15171]
110093713: transcription elongation factor SPT4 homolog 2 [K15171]
110092213: putative transcription elongation factor SPT5 homolog 1 [K15172]
114580806: putative transcription elongation factor SPT5 homolog 1 [K15172]
110092069: protein EXPORTIN 1A [K14290]
110110915: GTP-binding nuclear protein Ran-A1-like [K07936]
110114859: GTP-binding nuclear protein Ran-A1 [K07936]
110110197: GTP-binding nuclear protein Ran1-like [K07936]
110116402: protein ELC-like [K12183]
110104386: protein ELC-like [K12183]
110100410: vacuolar protein sorting-associated protein 20 homolog 2-like [K12195]
110112330: vacuolar protein sorting-associated protein 32 homolog 2 [K12194]
110092877: vacuolar protein sorting-associated protein 32 homolog 2 [K12194]
110115922: vacuolar protein sorting-associated protein 32 homolog 2-like [K12194]
110106424: vacuolar protein sorting-associated protein 32 homolog 1 [K12194]
110106943: vacuolar-sorting protein BRO1 [K12200]
110110618: vacuolar-sorting protein BRO1 isoform X1 [K12200]
110102436: protein SUPPRESSOR OF K(+) TRANSPORT GROWTH DEFECT 1 [K12196]
110094043: protein SUPPRESSOR OF K(+) TRANSPORT GROWTH DEFECT 1-like [K12196]

This pathway is Viral life cycle - HIV-1 - Dendrobium catenatum.
KEGG pathway dct03250
Class: Genetic Information Processing > Information processing in viruses
